Organism: Burkholderia mallei ATCC 23344. Proteins placed by automatic annotation (unreviewed entries).

Member: cysteine desulfurase (EC 2.8.1.7). Genes: iscS-1 (BMA1708, A0A0H2WGD2)
  (sulfur carrier)-H + L-cysteine = (sulfur carrier)-SH + L-alanine [RHEA:43892]

Pathway: iron-sulfur cluster biosynthesis (cofactor biosynthesis) in Burkholderia mallei ATCC 23344.
